Organism: Thermoanaerobaculum aquaticum. Proteins placed by automatic annotation (unreviewed entries).

Sub-pathway: 2-hydroxy-3-oxobutyl phosphate from D-ribulose 5-phosphate
Step 1 of 1: 3,4-dihydroxy-2-butanone-4-phosphate synthase (EC 4.1.99.12); GTP cyclohydrolase II (EC 3.5.4.25). Genes: ribBA (EG19_02035, A0A062Y0T8)
  D-ribulose 5-phosphate = (2S)-2-hydroxy-3-oxobutyl phosphate + formate + H(+) [RHEA:18457]
  GTP + 4 H2O = 2,5-diamino-6-hydroxy-4-(5-phosphoribosylamino)-pyrimidine + formate + 2 phosphate + 3 H(+) [RHEA:23704]

Sub-pathway: 5-amino-6-(D-ribitylamino)uracil from GTP
Step 2 of 4: diaminohydroxyphosphoribosylaminopyrimidine deaminase (EC 3.5.4.26); 5-amino-6-(5-phosphoribosylamino)uracil reductase (EC 1.1.1.193). Genes: EG19_05070 (A0A062XVZ9)
  2,5-diamino-6-hydroxy-4-(5-phosphoribosylamino)-pyrimidine + H2O + H(+) = 5-amino-6-(5-phospho-D-ribosylamino)uracil + NH4(+) [RHEA:21868]
  5-amino-6-(5-phospho-D-ribitylamino)uracil + NADP(+) = 5-amino-6-(5-phospho-D-ribosylamino)uracil + NADPH + H(+) [RHEA:17845]

Sub-pathway: riboflavin from 2-hydroxy-3-oxobutyl phosphate and 5-amino-6-(D-ribitylamino)uracil
Step 1 of 2: 6,7-dimethyl-8-ribityllumazine synthase (EC 2.5.1.78). Genes: ribH (EG19_02665, A0A062XZI5)
  (2S)-2-hydroxy-3-oxobutyl phosphate + 5-amino-6-(D-ribitylamino)uracil = 6,7-dimethyl-8-(1-D-ribityl)lumazine + phosphate + 2 H2O + H(+) [RHEA:26152]

Pathway: riboflavin biosynthesis (cofactor biosynthesis) in Thermoanaerobaculum aquaticum.
